MapMan bin: Protein biosynthesis > ribosome biogenesis > large ribosomal subunit (LSU) > LSU processome > 60S ribosomal subunit cytoplasmic maturation > ribosome assembly factor (eIF6)
Species: Utricularia gibba
Database: MapMan bin assignment (PLAZA 5.0)
Identifier: 17.1.2.2.3.8
Parent bin: Protein biosynthesis > ribosome biogenesis > large ribosomal subunit (LSU) > LSU processome > 60S ribosomal subunit cytoplasmic maturation

Genes assigned to this bin (1):
- unitig_744.g24255
